Organism: Lachnellula cervina. Proteins placed by automatic annotation (unreviewed entries).

Sub-pathway: D-glyceraldehyde 3-phosphate and glycerone phosphate from D-glucose
Step 1 of 4: hexokinase (EC 2.7.1.1). Genes: hxkA_1 (LCER1_G005903, A0A7D8YK59)
  a D-hexose + ATP = a D-hexose 6-phosphate + ADP + H(+) [RHEA:22740]
  D-fructose + ATP = D-fructose 6-phosphate + ADP + H(+) [RHEA:16125]
Step 2 of 4: glucose-6-phosphate isomerase (EC 5.3.1.9). Genes: pgiA (LCER1_G007352, A0A7D8YUN0)
  alpha-D-glucose 6-phosphate = beta-D-fructose 6-phosphate [RHEA:11816]
Step 3 of 4: 6-phosphofructokinase (EC 2.7.1.11). Genes: pfkA (LCER1_G000006, A0A7D8UY11)
  beta-D-fructose 6-phosphate + ATP = beta-D-fructose 1,6-bisphosphate + ADP + H(+) [RHEA:16109]
Step 4 of 4: fructose-bisphosphate aldolase (EC 4.1.2.13). Genes: FBA1 (LCER1_G004421, A0A7D8UP25), LCER1_G003446 (A0A7D8UUZ0), LCER1_G003831 (A0A7D8YQN8)
  beta-D-fructose 1,6-bisphosphate = D-glyceraldehyde 3-phosphate + dihydroxyacetone phosphate [RHEA:14729]

Sub-pathway: D-glyceraldehyde 3-phosphate from glycerone phosphate
Step 1 of 1: triose-phosphate isomerase (EC 5.3.1.1). Genes: TPI1 (LCER1_G002363, A0A7D8URN9)
  D-glyceraldehyde 3-phosphate = dihydroxyacetone phosphate [RHEA:18585]

Sub-pathway: pyruvate from D-glyceraldehyde 3-phosphate
Step 1 of 5: glyceraldehyde-3-phosphate dehydrogenase (phosphorylating) (EC 1.2.1.12); glyceraldehyde-3-phosphate dehydrogenase (NAD(P)(+)) (phosphorylating) (EC 1.2.1.59). Genes: GPD_0 (LCER1_G008612, A0A7D8YXD2)
  D-glyceraldehyde 3-phosphate + phosphate + NAD(+) = (2R)-3-phospho-glyceroyl phosphate + NADH + H(+) [RHEA:10300]
Step 3 of 5: phosphoglycerate mutase (2,3-diphosphoglycerate-dependent) (EC 5.4.2.11); phosphoglycerate mutase (2,3-diphosphoglycerate-independent) (EC 5.4.2.12). Genes: ipgm-1 (LCER1_G000956, A0A7D8YS33)
  (2R)-2-phosphoglycerate = (2R)-3-phosphoglycerate [RHEA:15901]
Step 4 of 5: phosphopyruvate hydratase (EC 4.2.1.11). Genes: enoA (LCER1_G001078, A0A7D8UUT9)
  (2R)-2-phosphoglycerate = phosphoenolpyruvate + H2O [RHEA:10164]
Step 5 of 5: pyruvate kinase (EC 2.7.1.40). Genes: ace-8 (LCER1_G002749, A0A7D8YS36)
  pyruvate + ATP = phosphoenolpyruvate + ADP + H(+) [RHEA:18157]

Not placed at a step:
Other members. Genes: hxkA_0 (LCER1_G004140, A0A7D8UR61), glkA (LCER1_G007116, A0A7D8UVW8), hxkA_2 (LCER1_G002825, A0A7D8YWS1)

Pathway: glycolysis (carbohydrate degradation) in Lachnellula cervina.
